Organism: Streptomyces fungicidicus. Proteins placed by automatic annotation (unreviewed entries).

Other members. Genes: CNQ36_29650 (A0A494V8F8)

Pathway: alginate biosynthesis (glycan biosynthesis) in Streptomyces fungicidicus.
